Organism: Sulfurirhabdus autotrophica. Proteins placed by automatic annotation (unreviewed entries).

Sub-pathway: heme O from protoheme
Step 1 of 1: heme o synthase (EC 2.5.1.141). Genes: ctaB (EDC63_111100, A0A4R3Y351)
  heme b + (2E,6E)-farnesyl diphosphate + H2O = Fe(II)-heme o + diphosphate [RHEA:28070]

Pathway: heme O biosynthesis (porphyrin-containing compound metabolism) in Sulfurirhabdus autotrophica.
